# Thiamine metabolism - Alkalihalophilus pseudofirmus
KEGG pathway bpf00730
Organism: Alkalihalophilus pseudofirmus (Prokaryotes > Bacteria > Bacilli > Alkalihalophilus)
Derived from the reference map by orthology, which does not show that the pathway is active here.
Class: Metabolism > Metabolism of cofactors and vitamins

Thiamine salvage pathway, HMP/HET => TMP (module M00899, complete in this genome)
Step 1: 5-(2-Hydroxyethyl)-4-methylthiazole => 4-Methyl-5-(2-phosphooxyethyl)thiazole. ATP + 5-(2-Hydroxyethyl)-4-methylthiazole <=> ADP + 4-Methyl-5-(2-phosphooxyethyl)thiazole (R04448, EC 2.7.1.50). Catalysed by hydroxyethylthiazole kinase: thiM (BpOF4_04615).
Step 2: New starting compound: 4-Amino-5-hydroxymethyl-2-methylpyrimidine => 4-Amino-2-methyl-5-(phosphooxymethyl)pyrimidine. ATP + 4-Amino-5-hydroxymethyl-2-methylpyrimidine <=> ADP + 4-Amino-2-methyl-5-(phosphooxymethyl)pyrimidine (R03471, EC 2.7.1.49). Catalysed by hydroxymethylpyrimidine/phosphomethylpyrimidine kinase: thiD (BpOF4_14045).
Step 3: 4-Amino-2-methyl-5-(phosphooxymethyl)pyrimidine => 4-Amino-5-hydroxymethyl-2-methylpyrimidine diphosphate. ATP + 4-Amino-2-methyl-5-(phosphooxymethyl)pyrimidine <=> ADP + 4-Amino-5-hydroxymethyl-2-methylpyrimidine diphosphate (R04509, EC 2.7.4.7). Catalysed by hydroxymethylpyrimidine/phosphomethylpyrimidine kinase: thiD.
Step 4: 4-Amino-5-hydroxymethyl-2-methylpyrimidine diphosphate + 4-Methyl-5-(2-phosphooxyethyl)thiazole => Thiamin monophosphate. 4-Amino-5-hydroxymethyl-2-methylpyrimidine diphosphate + 4-Methyl-5-(2-phosphooxyethyl)thiazole <=> Diphosphate + Thiamin monophosphate (R03223, EC 2.5.1.3). Catalysed by thiamine-phosphate pyrophosphorylase: thiE (BpOF4_14025).

Thiamine biosynthesis, prokaryotes, AIR (+ DXP/glycine) => TMP/TPP (module M00895, partly present)
Step 1: Sulfur-carrier protein => Adenylyl-[sulfur-carrier protein]. Reaction R07459. No gene is listed for this step.
Step 2: Adenylyl-[sulfur-carrier protein] => Thiocarboxy-[sulfur-carrier protein]. [Enzyme]-S-sulfanylcysteine + Adenylyl-[sulfur-carrier protein] + Reduced acceptor <=> AMP + Thiocarboxy-[sulfur-carrier protein] + [Enzyme]-cysteine + Acceptor (R07461, EC 2.8.1.4). Catalysed by tRNA uracil 4-sulfurtransferase: thiI (BpOF4_03555).
Step 3: New starting compound: Glycine => Iminoglycine. Glycine + Oxygen <=> Iminoglycine + Hydrogen peroxide (R07463, EC 1.4.3.19). Catalysed by glycine oxidase: thiO (BpOF4_14040).
Step 4: 1-Deoxy-D-xylulose 5-phosphate + Iminoglycine + Thiocarboxy-[sulfur-carrier protein] => 2-[(2R,5Z)-2-Carboxy-4-methylthiazol-5(2H)-ylidene]ethyl phosphate. 1-Deoxy-D-xylulose 5-phosphate + Iminoglycine + Thiocarboxy-[sulfur-carrier protein] <=> 2-[(2R,5Z)-2-Carboxy-4-methylthiazol-5(2H)-ylidene]ethyl phosphate + Sulfur-carrier protein + 2 H2O (R10247, EC 2.8.1.10). Catalysed by thiazole synthase: thiG (BpOF4_14035).
Step 5: 2-[(2R,5Z)-2-Carboxy-4-methylthiazol-5(2H)-ylidene]ethyl phosphate => 2-(2-Carboxy-4-methylthiazol-5-yl)ethyl phosphate. Reaction R09977. No gene is listed for this step.
Step 6: New starting compound: Aminoimidazole ribotide => 4-Amino-2-methyl-5-(phosphooxymethyl)pyrimidine. Aminoimidazole ribotide + S-Adenosyl-L-methionine <=> 4-Amino-2-methyl-5-(phosphooxymethyl)pyrimidine + 5'-Deoxyadenosine + L-Methionine + Formate + CO (R03472, EC 4.1.99.17). Catalysed by phosphomethylpyrimidine synthase: thiC (BpOF4_07470).
Step 7: 4-Amino-2-methyl-5-(phosphooxymethyl)pyrimidine => 4-Amino-5-hydroxymethyl-2-methylpyrimidine diphosphate. Reaction R04509 (thiD), as in step 3 of module M00899.
Step 8: 4-Amino-5-hydroxymethyl-2-methylpyrimidine diphosphate + 2-(2-Carboxy-4-methylthiazol-5-yl)ethyl phosphate => Thiamin monophosphate. 4-Amino-5-hydroxymethyl-2-methylpyrimidine diphosphate + 2-(2-Carboxy-4-methylthiazol-5-yl)ethyl phosphate <=> Thiamin monophosphate + Diphosphate + CO2 (R10712, EC 2.5.1.3). Catalysed by thiamine-phosphate pyrophosphorylase: thiE.
Step 9: Thiamin monophosphate => Thiamin diphosphate. ATP + Thiamin monophosphate <=> ADP + Thiamin diphosphate (R00617, EC 2.7.4.16). Catalysed by thiamine-monophosphate kinase: thiL (BpOF4_09245).

Further reactions
* Thiamin monophosphate => Thiamine. Thiamin monophosphate + H2O <=> Thiamine + Orthophosphate (R02135, EC 3.1.3.1, 3.1.3.100). Catalysed by alkaline phosphatase: phoA (BpOF4_13130); ribosome biogenesis GTPase / thiamine phosphate phosphatase: rsgA (BpOF4_00420).
* Thiamin diphosphate => Thiamin monophosphate. Thiamin diphosphate + H2O <=> Thiamin monophosphate + Orthophosphate (R00615, EC 3.6.1.-). Catalysed by ribosome biogenesis GTPase / thiamine phosphate phosphatase: rsgA.
* Thiamin diphosphate => Thiamin triphosphate. Thiamin diphosphate + ADP <=> Thiamin triphosphate + AMP (R11319, EC 2.7.4.3). Catalysed by adenylate kinase: adk (BpOF4_08655).
* Thiamine => 4-Amino-5-hydroxymethyl-2-methylpyrimidine + 5-(2-Hydroxyethyl)-4-methylthiazole. Thiamine + H2O <=> 4-Amino-5-hydroxymethyl-2-methylpyrimidine + 5-(2-Hydroxyethyl)-4-methylthiazole + H+ (R02133, EC 3.5.99.2). Catalysed by thiaminase (transcriptional activator TenA): tenA (BpOF4_13155).
* N-Formyl-4-amino-5-aminomethyl-2-methylpyrimidine => 4-Amino-5-aminomethyl-2-methylpyrimidine. N-Formyl-4-amino-5-aminomethyl-2-methylpyrimidine + H2O <=> 4-Amino-5-aminomethyl-2-methylpyrimidine + Formate (R11313, EC 3.5.1.-). Catalysed by formylaminopyrimidine deformylase: argE (BpOF4_13160).
* 4-Amino-5-aminomethyl-2-methylpyrimidine => 4-Amino-5-hydroxymethyl-2-methylpyrimidine. 4-Amino-5-aminomethyl-2-methylpyrimidine + H2O <=> 4-Amino-5-hydroxymethyl-2-methylpyrimidine + Ammonia (R09993, EC 3.5.99.2). Catalysed by thiaminase (transcriptional activator TenA): tenA.
* D-Glyceraldehyde 3-phosphate + Pyruvate => 1-Deoxy-D-xylulose 5-phosphate. Pyruvate + D-Glyceraldehyde 3-phosphate <=> 1-Deoxy-D-xylulose 5-phosphate + CO2 (R05636, EC 2.2.1.7). Catalysed by 1-deoxy-D-xylulose-5-phosphate synthase: BpOF4_01495.
* [Enzyme]-cysteine + L-Cysteine => [Enzyme]-S-sulfanylcysteine. [Enzyme]-cysteine + L-Cysteine <=> [Enzyme]-S-sulfanylcysteine + L-Alanine (R07460, EC 2.8.1.7). Catalysed by cysteine desulfurase: iscS2 (BpOF4_16545), iscS (BpOF4_10480), BpOF4_11825, BpOF4_03560.

Compounds on the reference map, across all species
NAD+; Pyridoxal phosphate; Pyruvate; Glycine; Thiamin diphosphate; L-Tyrosine; L-Cysteine; D-Glyceraldehyde 3-phosphate; Thiamine; Thiamin monophosphate; 4-Amino-5-hydroxymethyl-2-methylpyrimidine; Thiamine acetic acid; Thiamin triphosphate; Aminoimidazole ribotide; 5-(2-Hydroxyethyl)-4-methylthiazole; 4-Methyl-5-(2-phosphooxyethyl)thiazole; 4-Amino-2-methyl-5-(phosphooxymethyl)pyrimidine; 4-Amino-5-hydroxymethyl-2-methylpyrimidine diphosphate; Thiamine aldehyde; 1-Deoxy-D-xylulose 5-phosphate; Iminoglycine; Sulfur-carrier protein; [Enzyme]-cysteine; [Enzyme]-S-sulfanylcysteine; Adenylyl-[sulfur-carrier protein]; Thiocarboxy-[sulfur-carrier protein]; N-Formyl-4-amino-5-aminomethyl-2-methylpyrimidine; 2-[(2R,5Z)-2-Carboxy-4-methylthiazol-5(2H)-ylidene]ethyl phosphate; 2-(2-Carboxy-4-methylthiazol-5-yl)ethyl phosphate; 4-Amino-5-aminomethyl-2-methylpyrimidine; ADP-5-ethyl-4-methylthiazole-2-carboxylate

Modules complete in this genome
* Thiamine salvage pathway, HMP/HET => TMP (M00899)

Related pathways
* Glycolysis / Gluconeogenesis; Purine metabolism; Glycine, serine and threonine metabolism; Cysteine and methionine metabolism; Phenylalanine, tyrosine and tryptophan biosynthesis; Vitamin B6 metabolism
